Protein biosynthesis > ribosome biogenesis > large ribosomal subunit (LSU) > LSU proteome > component RPL37a
Salvia bowleyana, MapMan bin assignment (PLAZA 5.0)

Identifier: 17.1.2.1.40
Parent bin: Protein biosynthesis > ribosome biogenesis > large ribosomal subunit (LSU) > LSU proteome

Genes assigned to this bin (2):
- SalBow4G0790
- SalBow7G4814
